MapMan bin: Nucleotide metabolism > pyrimidines > de novo biosynthesis > aspartate transcarbamoylase
Species: Ceratophyllum demersum
Database: MapMan bin assignment (PLAZA 5.0)
Identifier: 6.2.1.2
Parent bin: Nucleotide metabolism > pyrimidines > de novo biosynthesis

Genes assigned to this bin (1):
- CDE12G0428
